Histidine metabolism in Bacteroides caccae ERR2221357
Subsystem of AGORA2 Bacteroides caccae ERR2221357, a genome-scale metabolic model of Bacteroides caccae ERR2221357, version 2.01. It holds 11 reactions and 10 genes.

reaction | equation | compartment | EC | gene rule | PMID
ATP phosphoribosyltransferase | ATP + 5-Phospho-alpha-D-ribose 1-diphosphate -> Diphosphate + 1-(5-Phosphoribosyl)-ATP | cytosol | 2.4.2.17 | ERR2221357.contigs.RAST.CDS.3862 | -
phosphoribosyl-ATP pyrophosphatase | H2O + 1-(5-Phosphoribosyl)-ATP -> H+ + Diphosphate + 1-(5-Phosphoribosyl)-AMP | cytosol | 3.6.1.31 | ERR2221357.contigs.RAST.CDS.657 and ERR2221357.contigs.RAST.CDS.657 | -
phosphoribosyl-AMP cyclohydrolase | H2O + 1-(5-Phosphoribosyl)-AMP -> 1-(5-Phosphoribosyl)-5-[(5-phosphoribosylamino)methylideneamino]imidazole-4-carboxamide | cytosol | 3.5.4.19 | ERR2221357.contigs.RAST.CDS.657 and ERR2221357.contigs.RAST.CDS.657 | -
1-(5-phosphoribosyl)-5-[(5-phosphoribosylamino)methylideneamino)imidazole-4-carboxamide isomerase | 1-(5-Phosphoribosyl)-5-[(5-phosphoribosylamino)methylideneamino]imidazole-4-carboxamide <-> 5-[(5-phospho-1-deoxyribulos-1-ylamino)methylideneamino]-1-(5-phosphoribosyl)imidazole-4-carboxamide | cytosol | 5.3.1.16 | ERR2221357.contigs.RAST.CDS.659 | -
Imidazole-glycerol-3-phosphate synthase | L-glutamine + 5-[(5-phospho-1-deoxyribulos-1-ylamino)methylideneamino]-1-(5-phosphoribosyl)imidazole-4-carboxamide -> 5-Amino-1-(5-Phospho-D-ribosyl)imidazole-4-carboxamide + D-erythro-1-(Imidazol-4-yl)glycerol 3-phosphate + L-glutamate + H+ | cytosol | 2.4.2.- | ERR2221357.contigs.RAST.CDS.658 and ERR2221357.contigs.RAST.CDS.660 | -
imidazoleglycerol-phosphate dehydratase | D-erythro-1-(Imidazol-4-yl)glycerol 3-phosphate -> H2O + 3-(Imidazol-4-yl)-2-oxopropyl phosphate | cytosol | 4.2.1.19 | ERR2221357.contigs.RAST.CDS.3859 | -
Histidinol-phosphate aminotransferase (EC 2.6.1.9) | 2-Oxoglutarate + L-Histidinol phosphate <-> L-glutamate + 3-(Imidazol-4-yl)-2-oxopropyl phosphate | cytosol | 2.6.1.9 | ERR2221357.contigs.RAST.CDS.3860 and ERR2221357.contigs.RAST.CDS.4088 | -
histidinol-phosphatase | H2O + L-Histidinol phosphate -> L-Histidinol + phosphate | cytosol | 3.1.3.15 | ERR2221357.contigs.RAST.CDS.3859 | -
L-histidinol:NAD+ oxidoreductase | L-Histidinol + NAD+ <-> H+ + L-Histidinal + NADH | cytosol | - | ERR2221357.contigs.RAST.CDS.3861 | -
L-histidinal:NAD+ oxidoreductase | H2O + L-Histidinal + NAD+ -> 2 H+ + L-histidine + NADH | cytosol | - | ERR2221357.contigs.RAST.CDS.3861 | -
Histidase | L-histidine -> Ammonium + Urocanate | cytosol | 4.3.1.3 | ERR2221357.contigs.RAST.CDS.2164 | -

Genes: ERR2221357.contigs.RAST.CDS.3862, ERR2221357.contigs.RAST.CDS.2164, ERR2221357.contigs.RAST.CDS.3861, ERR2221357.contigs.RAST.CDS.3859, ERR2221357.contigs.RAST.CDS.3860, ERR2221357.contigs.RAST.CDS.4088, ERR2221357.contigs.RAST.CDS.658, ERR2221357.contigs.RAST.CDS.660, ERR2221357.contigs.RAST.CDS.657, ERR2221357.contigs.RAST.CDS.659